Protein biosynthesis > ribosome biogenesis > small ribosomal subunit (SSU) > SSU proteome > component RPSa
Pisum sativum, MapMan bin assignment (PLAZA 5.0)

Identifier: 17.1.3.1.1
Parent bin: Protein biosynthesis > ribosome biogenesis > small ribosomal subunit (SSU) > SSU proteome

Genes assigned to this bin (6):
- Psat2g099720
- Psat6g007680
- Psat5g061800
- Psat1g208280
- Psat5g002840
- Psat1g190280
